EMBL GEMs Rhodoferax saidenbachensis DSM 22694: Nucleotide Salvage Pathway
Organism: Rhodoferax saidenbachensis DSM 22694
96 reactions and 64 genes.
The model file names no subsystems; reactions are grouped by the subsystem or pathway that their identifiers have in BiGG, VMH, KEGG or MetaCyc, so a group may be only a fragment of its pathway.

- AMP + ATP <=> 2 ADP in the cytosol. Adenylate kinase (EC 2.7.4.3), encoded by WP_029708741.1.
- AMP + GTP <=> ADP + GDP in the cytosol. Adentylate kinase (GTP) (EC 2.7.4.4), encoded by WP_029708741.1.
- ATP => CAMP + Diphosphate in the cytosol. Adenylate cyclase (EC 4.6.1.1), encoded by WP_029705660.1 or WP_029706763.1.
- CAMP + H2O => AMP + H+ in the cytosol. 3',5'-cyclic-nucleotide phosphodiesterase (EC 3.1.4.53), encoded by WP_029706762.1 or WP_029709560.1 or WP_051391944.1.
- AMP + H2O => Adenine + Alpha-D-Ribose 5-phosphate in the cytosol. AMP nucleosidase (EC 3.2.2.4), encoded by WP_029706562.1.
- Adenine + H+ + H2O => Hypoxanthine + Ammonium in the cytosol. Adenine deaminase (EC 3.5.4.2), encoded by WP_029707018.1.
- H2O + Hypoxanthine + NAD+ => H+ + NADH + Xanthine in the cytosol. Hypoxanthine dehydrogenase (EC 1.17.1.4), encoded by WP_029706079.1 or (WP_029709318.1 and WP_076069393.1).
- H2O + NAD+ + Xanthine => H+ + NADH + Urate in the cytosol. Xanthine dehydrogenase (EC 1.17.1.4), encoded by WP_029706079.1 or (WP_029709318.1 and WP_076069393.1).
- 5-Phospho-alpha-D-ribose 1-diphosphate + Xanthine => Diphosphate + Xanthosine 5'-phosphate in the cytosol. Xanthine phosphoribosyltransferase (EC 2.4.2.8), encoded by WP_029706976.1.
- H2O + Xanthosine 5'-phosphate => Phosphate + Xanthosine in the cytosol. 5'-nucleotidase (XMP) (EC 3.1.3.5), encoded by WP_029708776.1 or WP_029709194.1.
- H2O + Xanthosine => D-Ribose + Xanthine in the cytosol. Xanthosine hydrolase (EC 3.2.2.1), encoded by WP_029709578.1.
- Hypoxanthine + 5-Phospho-alpha-D-ribose 1-diphosphate => IMP + Diphosphate in the cytosol. Hypoxanthine phosphoribosyltransferase (Hypoxanthine) (EC 2.4.2.8), encoded by WP_029706976.1.
- H2O + IMP => Inosine + Phosphate in the cytosol. 5'-nucleotidase (IMP) (EC 3.1.3.5), encoded by WP_029708776.1 or WP_029709194.1.
- H2O + Inosine => Hypoxanthine + D-Ribose in the cytosol. Inosine hydrolase (EC 3.2.2.8), encoded by WP_029709578.1.
- Deoxyinosine + Phosphate <=> 2-Deoxy-D-ribose 1-phosphate + Hypoxanthine in the cytosol. Purine-nucleoside phosphorylase (Deoxyinosine) (EC 2.4.2.4), no gene assigned.
- Deoxyuridine + Phosphate <=> 2-Deoxy-D-ribose 1-phosphate + Uracil in the cytosol. Deoxyuridine phosphorylase (EC 2.4.2.4), no gene assigned.
- Deoxyguanosine + Phosphate <=> 2-Deoxy-D-ribose 1-phosphate + Guanine in the cytosol. Purine-nucleoside phosphorylase (Deoxyguanosine) (EC 2.4.2.4), no gene assigned.
- Guanine + H+ + H2O => Ammonium + Xanthine in the cytosol. Guanine deaminase (EC 3.5.4.3), encoded by WP_029705481.1 or WP_029709352.1.
- Guanine + 5-Phospho-alpha-D-ribose 1-diphosphate => GMP + Diphosphate in the cytosol. Guanine phosphoribosyltransferase (EC 2.4.2.8), encoded by WP_029706976.1.
- ATP + GMP <=> ADP + GDP in the cytosol. Guanylate kinase (GMP:ATP) (EC 2.7.4.8), encoded by WP_029709662.1.
- GMP + H2O => Guanosine + Phosphate in the cytosol. 5'-nucleotidase (GMP) (EC 3.1.3.5), encoded by WP_029708776.1 or WP_029709194.1.
- 5-Phospho-alpha-D-ribose 1-diphosphate + Uracil => Diphosphate + UMP in the cytosol. Uracil phosphoribosyltransferase (EC 2.4.2.9), encoded by WP_029707531.1 or WP_029708482.1.
- H2O + UMP => Phosphate + Uridine in the cytosol. 5'-nucleotidase (UMP) (EC 3.1.3.5), encoded by WP_029708716.1 or WP_029708776.1 or WP_029709194.1.
- ATP + Uridine => ADP + H+ + UMP in the cytosol. Uridine kinase  ATPUridine (EC 2.7.1.48), encoded by WP_029709058.1.
- ATP + UMP <=> ADP + UDP in the cytosol. UMP kinase (EC 2.7.4.4), encoded by WP_029705889.1.
- GTP + Uridine => GDP + H+ + UMP in the cytosol. Uridine kinase (GTP:Uridine) (EC 2.7.1.48), encoded by WP_029709058.1.
- Adenine + 5-Phospho-alpha-D-ribose 1-diphosphate => AMP + Diphosphate in the cytosol. Adenine phosphoribosyltransferase (EC 2.4.2.8), encoded by WP_029705613.1.
- 2 ATP + H+ => P1,P4-Bis(5'-adenosyl) tetraphosphate + Diphosphate in the cytosol. Ap4A synthetase (EC 2.7.7), encoded by WP_029706855.1.
- P1,P4-Bis(5'-adenosyl) tetraphosphate + H2O => 2 ADP + 2 H+ in the cytosol. Ap4A hydrolase (EC 3.6.1.41), encoded by WP_029709360.1.
- ATP + H+ + H2O => ITP + Ammonium in the cytosol. ATP amine hydrolysis (spontaneous) (EC 3.5.4.18), spontaneous (no gene).
- AMP + ITP <=> ADP + IDP in the cytosol. Adentylate kinase (ITP), encoded by WP_029708741.1.
- H2O + ITP => H+ + IDP + Phosphate in the cytosol. Nucleoside-triphosphatase (ITP) (EC 3.6.1.5), encoded by WP_029706808.1.
- H2O + ITP => H+ + IMP + Diphosphate in the cytosol. Nucleoside triphosphate pyrophosphorylase (itp) (EC 3.6.1.8), encoded by WP_029705538.1.
- Cytosine + H+ + H2O => Ammonium + Uracil in the cytosol. Cytosine deaminase (EC 3.5.4.1), encoded by WP_029705655.1 or WP_029707532.1.
- 2 GTP => 2 Diphosphate + Cyclic diguanosine monophosphate in the cytosol. Diguanylate cyclase, encoded by WP_029706700.1 or WP_029706922.1 or WP_029707631.1 or WP_029707803.1 or WP_029707983.1 or WP_029707985.1 or WP_029708670.1 or WP_029709571.1 or WP_029709649.1 or WP_051391747.1 or WP_051391755.1 or WP_051391887.1 or WP_051392198.1 or WP_076069205.1 or WP_076069853.1 or WP_076069903.1 or WP_081708509.1 or WP_081708658.1.
- GTP + H+ + H2O => Ammonium + XTP in the cytosol. GTP amine hydrolysis (spontaneous), spontaneous (no gene).
- H2O + XTP => H+ + Diphosphate + Xanthosine 5'-phosphate in the cytosol. Nucleoside triphosphate pyrophosphorylase (xtp) (EC 3.6.1.66), encoded by WP_029705538.1.
- GTP => 3',5'-Cyclic GMP + Diphosphate in the cytosol. Guanylate cyclase (EC 4.6.1.2), encoded by WP_029706763.1.
- 3',5'-Cyclic GMP + H2O => GMP + H+ in the cytosol. 3',5'-cyclic-nucleotide phosphodiesterase (EC 3.1.4.35), encoded by WP_029709560.1.
- H2O + 5-Phosphoguanylyl(3->5)guanosine => 2 GMP + H+ in the cytosol. Linear diguanylate phosphodiesterase, no gene assigned.
- ATP + GDP <=> ADP + GTP in the cytosol. Nucleoside-diphosphate kinase (ATP:GDP) (EC 2.7.4.6), encoded by WP_029706960.1 or WP_029708741.1.
- ATP + UDP <=> ADP + UTP in the cytosol. Nucleoside-diphosphate kinase (ATP:UDP) (EC 2.7.4.6), encoded by WP_029706960.1 or WP_029708741.1.
- ATP + H+ + Nicotinate D-ribonucleotide <=> Deamino-NAD+ + Diphosphate in the cytosol. Nicotinate-nucleotide adenylyltransferase (EC 2.7.7.18), encoded by WP_029707524.1.
- H2O + Xanthosine 5'-phosphate => Phosphate + Xanthosine in the periplasm. 5'-nucleotidase (XMP) (EC 3.1.3.5), encoded by WP_029709194.1.
- H2O + IMP => Inosine + Phosphate in the periplasm. 5'-nucleotidase (IMP) (EC 3.1.3.5), encoded by WP_029709194.1.
- DIMP + H2O => Deoxyinosine + Phosphate in the periplasm. 5'-nucleotidase (dIMP) (periplasm), encoded by WP_029709194.1.
- DUMP + H2O => Deoxyuridine + Phosphate in the periplasm. 5'-nucleotidase (dUMP) (EC 3.1.3.89), encoded by WP_029709194.1.
- H2O + UMP => Phosphate + Uridine in the periplasm. 5'-nucleotidase (UMP) (EC 3.1.3.5), encoded by WP_029709194.1.
- DCMP + H2O => Deoxycytidine + Phosphate in the periplasm. 5'-nucleotidase (dCMP) (EC 3.1.3.89), encoded by WP_029709194.1.
- CMP + H2O => Cytidine + Phosphate in the cytosol. 5'-nucleotidase (CMP) (EC 3.1.3.91), encoded by WP_029708776.1 or WP_029709194.1.
- ATP + Cytidine => ADP + CMP + H+ in the cytosol. ATP:cytidine 5'-phosphotransferase (EC 2.7.1.48), encoded by WP_029709058.1.
- Cytidine + GTP => CMP + GDP + H+ in the cytosol. Cytidine kinase (GTP) (EC 2.7.1.48), encoded by WP_029709058.1.
- CMP + H2O => Cytidine + Phosphate in the periplasm. 5'-nucleotidase (CMP) (EC 3.1.3.91), encoded by WP_029709194.1.
- DTMP + H2O => Phosphate + Thymidine in the periplasm. 5'-nucleotidase (dTMP) (EC 3.1.3.89), encoded by WP_029709194.1.
- DAMP + H2O => Deoxyadenosine + Phosphate in the periplasm. 5'-nucleotidase (dAMP) (EC 3.1.3.89), encoded by WP_029709194.1.
- AMP + H2O => Adenosine + Phosphate in the cytosol. 5'-nucleotidase (AMP) (EC 3.1.3.5), encoded by WP_029708776.1 or WP_029709194.1.
- Adenosine + H+ + H2O => Inosine + Ammonium in the cytosol. Adenosine deaminase (EC 3.5.4.4), encoded by WP_029709327.1.
- Adenosine + ATP => ADP + AMP + H+ in the cytosol. Adenosine kinase (EC 2.7.1.74), encoded by WP_029708370.1 or WP_029708741.1.
- AMP + H2O => Adenosine + Phosphate in the periplasm. 5'-nucleotidase (AMP) (EC 3.1.3.5), encoded by WP_029709194.1.
- DGMP + H2O => Deoxyguanosine + Phosphate in the periplasm. 5'-nucleotidase (dGMP) (EC 3.1.3.89), encoded by WP_029709194.1.
- GMP + H2O => Guanosine + Phosphate in the periplasm. 5'-nucleotidase (GMP) (EC 3.1.3.5), encoded by WP_029709194.1.
- GTP + H2O => GDP + H+ + Phosphate in the cytosol. Nucleoside-triphosphatase (GTP) (EC 3.6.5.6), encoded by WP_029706808.1.
- GTP + H2O => GMP + H+ + Diphosphate in the cytosol. Nucleoside triphosphate pyrophosphorylase (gtp) (EC 3.6.1.8), encoded by WP_029707420.1.
- ADP + Reduced thioredoxin => DADP + H2O + Oxidized thioredoxin in the cytosol. Ribonucleoside-diphosphate reductase (ADP) (EC 1.17.4.1), encoded by WP_029705837.1 or WP_029706691.1 or (WP_029709421.1 and WP_029709422.1).
- ATP + DAMP <=> ADP + DADP in the cytosol. Deoxyadenylate kinase (EC 2.7.4.3), encoded by WP_029708741.1 or WP_029709799.1.
- ATP + DADP <=> ADP + DATP in the cytosol. Nucleoside-diphosphate kinase (ATP:dADP) (EC 2.7.4.6), encoded by WP_029706960.1 or WP_029708741.1.
- DATP + H+ + H2O => DITP + Ammonium in the cytosol. DATP amine hydrolysis (spontaneous), spontaneous (no gene).
- DITP + H2O => DIMP + H+ + Diphosphate in the cytosol. Nucleoside triphosphate pyrophosphorylase (ditp) (EC 3.6.1.66), encoded by WP_029705538.1.
- DIMP + H2O => Deoxyinosine + Phosphate in the cytosol. 5'-nucleotidase (dIMP), encoded by WP_029708776.1.
- DATP + H2O => DAMP + H+ + Diphosphate in the cytosol. Nucleoside triphosphate pyrophosphorylase (datp) (EC 3.6.1.19), encoded by WP_081708627.1.
- DAMP + H2O => Deoxyadenosine + Phosphate in the cytosol. 5'-nucleotidase (dAMP) (EC 3.1.3.89), encoded by WP_029708776.1 or WP_029709194.1.
- Deoxyadenosine + H+ + H2O => Deoxyinosine + Ammonium in the cytosol. Deoxyadenosine deaminase (EC 3.5.4.4), encoded by WP_029709327.1.
- GDP + Reduced thioredoxin => DGDP + H2O + Oxidized thioredoxin in the cytosol. Ribonucleoside-diphosphate reductase (GDP) (EC 1.17.4.1), encoded by WP_029705837.1 or WP_029706691.1 or (WP_029709421.1 and WP_029709422.1).
- ATP + DGMP <=> ADP + DGDP in the cytosol. Deoxyguanylate kinase (dGMP:ATP) (EC 2.7.4.8), encoded by WP_029709662.1.
- ATP + DGDP <=> ADP + DGTP in the cytosol. Nucleoside-diphosphate kinase (ATP:dGDP) (EC 2.7.4.6), encoded by WP_029706960.1 or WP_029708741.1.
- DGTP + H2O => DGMP + H+ + Diphosphate in the cytosol. Nucleoside triphosphate pyrophosphorylase (dgtp) (EC 3.6.1.19), encoded by WP_029707420.1.
- DGMP + H2O => Deoxyguanosine + Phosphate in the cytosol. 5'-nucleotidase (dGMP) (EC 3.1.3.89), encoded by WP_029708776.1 or WP_029709194.1.
- DGTP + H2O => Deoxyguanosine + Inorganic triphosphate in the cytosol. Nucleoside triphosphate tripolyhydrolase (EC 3.1.5.1), encoded by WP_029707353.1.
- Reduced thioredoxin + UDP => DUDP + H2O + Oxidized thioredoxin in the cytosol. Ribonucleoside-diphosphate reductase (UDP) (EC 1.17.4.1), encoded by WP_029705837.1 or WP_029706691.1 or (WP_029709421.1 and WP_029709422.1).
- ATP + DUDP <=> ADP + DUTP in the cytosol. Nucleoside-diphosphate kinase (ATP:dUDP) (EC 2.7.4.6), encoded by WP_029706960.1 or WP_029708741.1.
- DUTP + H2O => DUMP + H+ + Diphosphate in the cytosol. DUTP diphosphatase (EC 3.6.1.23), encoded by WP_029708642.1.
- DUMP + H2O => Deoxyuridine + Phosphate in the cytosol. 5'-nucleotidase (dUMP) (EC 3.1.3.89), encoded by WP_029708716.1 or WP_029708776.1 or WP_029709194.1.
- ATP + Deoxyuridine => ADP + DUMP + H+ in the cytosol. Deoxyuridine kinase (ATP:Deoxyuridine) (EC 2.7.1.21), no gene assigned.
- DUMP + 5,10-Methylenetetrahydrofolate => 7,8-Dihydrofolate + DTMP in the cytosol. Thymidylate synthase (EC 2.1.1.45), encoded by WP_029705948.1 or WP_029707562.1.
- ATP + DTMP <=> ADP + DTDP in the cytosol. DTMP kinase (EC 2.7.4.9), encoded by WP_029705736.1.
- ATP + DTDP <=> ADP + DTTP in the cytosol. Nucleoside-diphosphate kinase (ATP:dTDP) (EC 2.7.4.6), encoded by WP_029706960.1 or WP_029708741.1.
- DTMP + H2O => Phosphate + Thymidine in the cytosol. 5'-nucleotidase (dTMP) (EC 3.1.3.89), encoded by WP_029708716.1 or WP_029708776.1 or WP_029709194.1.
- ATP + DUMP <=> ADP + DUDP in the cytosol. Uridylate kinase (dUMP) (EC 2.7.4.9), encoded by WP_029705736.1 or WP_029705889.1.
- ATP + CDP <=> ADP + CTP in the cytosol. Nucleoside-diphosphate kinase (ATP:CDP) (EC 2.7.4.6), encoded by WP_029706960.1 or WP_029708741.1.
- CTP + H2O => CDP + H+ + Phosphate in the cytosol. Nucleoside-triphosphatase (CTP) (EC 3.6.1.5), encoded by WP_029706808.1.
- CDP + Reduced thioredoxin => DCDP + H2O + Oxidized thioredoxin in the cytosol. Ribonucleoside-diphosphate reductase (CDP) (EC 1.17.4.1), encoded by WP_029705837.1 or WP_029706691.1 or (WP_029709421.1 and WP_029709422.1).
- ATP + DCDP <=> ADP + DCTP in the cytosol. Nucleoside-diphosphate kinase (ATP:dCDP) (EC 2.7.4.6), encoded by WP_029706960.1 or WP_029708741.1.
- DCTP + H2O => DCMP + H+ + Diphosphate in the cytosol. Nucleoside triphosphate pyrophosphorylase (dctp) (EC 3.6.1.65), encoded by WP_029707420.1.
- DCMP + H2O => Deoxycytidine + Phosphate in the cytosol. 5'-nucleotidase (dCMP) (EC 3.1.3.89), encoded by WP_029708776.1 or WP_029709194.1.
- CTP + H2O => CMP + H+ + Diphosphate in the cytosol. Nucleoside triphosphate pyrophosphorylase (ctp) (EC 3.6.1.8), encoded by WP_029707420.1.
- CTP + Flavodoxin (reduced) - obsolete => DCTP + H2O + Flavodoxin (oxidized) - obsolete in the cytosol. Ribonucleoside-triphosphate reductase (CTP) (flavodoxin), no gene assigned.